Chromatin organisation > nucleosome remodeling > ETL1 chromatin remodeling complex
Glycine max, MapMan bin assignment (MapMan store resource 533)

Identifier: 12.4.6
Parent bin: Chromatin organisation > nucleosome remodeling
Child terms with annotated genes: Chromatin organisation > nucleosome remodeling > ETL1 chromatin remodeling complex > ATPase component Etl1 (2)

Chromatin organisation > nucleosome remodeling > ETL1 chromatin remodeling complex > ATPase component Etl1 (2):
LOC100806323, LOC100798038
